(R)-pantothenate biosynthesis in Nesterenkonia salmonea

Class: Cofactor biosynthesis. Proteins placed by automatic annotation (unreviewed entries).

Sub-pathway: (R)-pantoate from 3-methyl-2-oxobutanoate
Step 1 of 2: 3-methyl-2-oxobutanoate hydroxymethyltransferase (EC 2.1.2.11). Genes: panB (FEF26_06955, A0A5R9BBI8)
  (6R)-5,10-methylene-5,6,7,8-tetrahydrofolate + 3-methyl-2-oxobutanoate + H2O = 2-dehydropantoate + (6S)-5,6,7,8-tetrahydrofolate [RHEA:11824]

Sub-pathway: beta-alanine from L-aspartate
Step 1 of 1: aspartate 1-decarboxylase (EC 4.1.1.11). Genes: panD (FEF26_02215, A0A5R9BHU6)
  L-aspartate + H(+) = beta-alanine + CO2 [RHEA:19497]

Sub-pathway: (R)-pantothenate from (R)-pantoate and beta-alanine
Step 1 of 1: pantoate--beta-alanine ligase (AMP-forming) (EC 6.3.2.1). Genes: panC (FEF26_04780, A0A5R9BD15)
  (R)-pantoate + beta-alanine + ATP = (R)-pantothenate + AMP + diphosphate + H(+) [RHEA:10912]
